Malonyl-CoA biosynthesis in Lactobacillus rodentium

Class: Lipid metabolism. Proteins placed by automatic annotation (unreviewed entries).

Sub-pathway: malonyl-CoA from acetyl-CoA
Step 1 of 1: biotin carboxylase (EC 6.3.4.14). Genes: accC (LrDSM24759_13760, A0A2Z6TH84)
  N(6)-biotinyl-L-lysyl-[protein] + hydrogencarbonate + ATP = N(6)-carboxybiotinyl-L-lysyl-[protein] + ADP + phosphate + H(+) [RHEA:13501]
Step 1 of 1: acetyl-CoA carboxytransferase (EC 2.1.3.15). Genes: accA (LrDSM24759_13780, A0A2Z6T7J3), accD (LrDSM24759_13770, A0A2Z6TBL3)
  N(6)-carboxybiotinyl-L-lysyl-[protein] + acetyl-CoA = N(6)-biotinyl-L-lysyl-[protein] + malonyl-CoA [RHEA:54728]
